Purine biosynthesis in Nonlabens dokdonensis DSW-6

Genome GCF_000332115.1 (Bacteroidota); 15 of 20 orthologous groups present.

- PurF, Glutamine phosphoribosylpyrophosphate amidotransferase (COG0034; EC 2.4.2.14): DDD_RS05205 (WP_015361728.1, 632 aa)
- PurD, Phosphoribosylamine-glycine ligase (COG0151; EC 6.3.4.13): DDD_RS06485 (WP_015361996.1, 422 aa)
- PurN, Folate-dependent phosphoribosylglycinamide formyltransferase (COG0299; EC 2.1.2.2): DDD_RS06000 (WP_015361895.1, 187 aa)
- PurL1, Phosphoribosylformylglycinamidine (FGAM) synthase, synthetase domain (COG0046; EC 6.3.5.3): DDD_RS15625 (WP_015363922.1, 1235 aa)
- PurL2, Phosphoribosylformylglycinamidine (FGAM) synthase, glutamine amidotransferase domain (COG0047; EC 6.3.5.3): DDD_RS15625 (WP_015363922.1, 1235 aa)
- PurM, Phosphoribosylaminoimidazole (AIR) synthetase (COG0150; EC 6.3.3.1): DDD_RS13125 (WP_015363391.1, 392 aa)
- PurK, Phosphoribosylaminoimidazole carboxylase (NCAIR synthetase) (COG0026; EC 6.3.4.18): DDD_RS09600 (WP_015362644.1, 381 aa)
- PurE, Phosphoribosylcarboxyaminoimidazole (NCAIR) mutase (COG0041; EC 5.4.99.18): DDD_RS11785 (WP_041567128.1, 164 aa)
- PurC, Phosphoribosylaminoimidazole-succinocarboxamide (SAICAR) synthase (COG0152; EC 6.3.2.6): DDD_RS14065 (WP_015363595.1, 317 aa)
- PurB, Adenylosuccinate lyase (COG0015; EC 4.3.2.2): DDD_RS11580 (WP_015363055.1, 446 aa)
- PurH, Phosphoribosylaminoimidazolecarboxamide formyltransferase (AICAR transformylase) (COG0138; EC 2.1.2.3): DDD_RS09425 (WP_015362608.1, 516 aa)
- PurA, Adenylosuccinate synthase (COG0104; EC 6.3.4.4): DDD_RS16120 (WP_015364027.1, 423 aa)
- GuaB, IMP dehydrogenase/GMP reductase (COG0516; EC 1.1.1.205): DDD_RS10690 (WP_015362869.1, 490 aa)
- GuaA1, GMP synthase, glutamine amidotransferase domain (COG0518; EC 6.3.5.2): DDD_RS11160 (WP_015362962.1, 510 aa)
- GuaA2, GMP synthase, PP-ATPase domain/subunit (COG0519; EC 6.3.5.2): DDD_RS11160 (WP_015362962.1, 510 aa)
Not found in this genome: PurT (COG0027), PurU (COG0788), PurS (COG1828), PurP (COG1759), PurO (COG3363)
